A KEGG organism pathway
Organism: Bradyrhizobium arachidis (Prokaryotes > Bacteria > Alphaproteobacteria > Bradyrhizobium)
Projected from a reference pathway through KEGG orthologs, so not all of it need apply to this organism.

Reactions
Phosphoenolpyruvate <=> 3-Phosphonopyruvate (R00661, EC 5.4.2.9). Catalysed by phosphoenolpyruvate phosphomutase: aepX (WN72_10290), WN72_10315.
Methylphosphonate => alpha-D-Ribose 1-methylphosphonate 5-triphosphate. ATP + Methylphosphonate <=> alpha-D-Ribose 1-methylphosphonate 5-triphosphate + Adenine (R10185, EC 2.7.8.37). Catalysed by alpha-D-ribose 1-methylphosphonate 5-triphosphate synthase subunit PhnL: phnL (WN72_04230); alpha-D-ribose 1-methylphosphonate 5-triphosphate synthase subunit PhnI: WN72_04215; alpha-D-ribose 1-methylphosphonate 5-triphosphate synthase subunit PhnH: WN72_04210; alpha-D-ribose 1-methylphosphonate 5-triphosphate synthase subunit PhnG: phnG (WN72_04205).
alpha-D-Ribose 1-methylphosphonate 5-triphosphate => alpha-D-Ribose 1-methylphosphonate 5-phosphate. alpha-D-Ribose 1-methylphosphonate 5-triphosphate + H2O <=> alpha-D-Ribose 1-methylphosphonate 5-phosphate + Diphosphate (R10186, EC 3.6.1.63). Catalysed by alpha-D-ribose 1-methylphosphonate 5-triphosphate diphosphatase: WN72_04165, WN72_04235.
alpha-D-Ribose 1-methylphosphonate 5-phosphate => Methane + alpha-D-Ribose 1,2-cyclic phosphate 5-phosphate. alpha-D-Ribose 1-methylphosphonate 5-phosphate + S-Adenosyl-L-methionine + Reduced acceptor <=> alpha-D-Ribose 1,2-cyclic phosphate 5-phosphate + Methane + L-Methionine + 5'-Deoxyadenosine + Acceptor (R10204, EC 4.7.1.1). Catalysed by alpha-D-ribose 1-methylphosphonate 5-phosphate C-P lyase: WN72_04220.
alpha-D-Ribose 1,2-cyclic phosphate 5-phosphate => D-Ribose 1,5-bisphosphate. alpha-D-Ribose 1,2-cyclic phosphate 5-phosphate + H2O <=> D-Ribose 1,5-bisphosphate (R10205, EC 3.1.4.55). Catalysed by phosphoribosyl 1,2-cyclic phosphate phosphodiesterase: WN72_25465.

Name of this pathway: Phosphonate and phosphinate metabolism - Bradyrhizobium arachidis
KEGG pathway barh00440
Class: Metabolism > Metabolism of other amino acids
